Organism: Azospirillum palustre. Proteins placed by automatic annotation (unreviewed entries).

Sub-pathway: L-glutamate from L-proline
Step 2 of 2: L-glutamate gamma-semialdehyde dehydrogenase (EC 1.2.1.88); proline dehydrogenase (EC 1.5.5.2). Genes: putA (CRT60_04960, A0A2B8BND8)
  L-glutamate 5-semialdehyde + NAD(+) + H2O = L-glutamate + NADH + 2 H(+) [RHEA:30235]
  L-proline + a quinone = (S)-1-pyrroline-5-carboxylate + a quinol + H(+) [RHEA:23784]

Pathway: L-proline degradation into L-glutamate (amino-acid degradation) in Azospirillum palustre.
